Oxidative Phosphorylation in Campylobacter hepaticus HV10
Subsystem of EMBL GEMs Campylobacter hepaticus HV10, a genome-scale metabolic model of Campylobacter hepaticus HV10. It holds 9 reactions and 6 genes.
The model file names no subsystems; reactions are grouped by the subsystem or pathway that their identifiers have in BiGG, VMH, KEGG or MetaCyc, so a group may be only a fragment of its pathway.

1. Cytochrome oxidase bd (ubiquinol-8: 2 protons) (CYTBD)
   2 H+ [cytosol] + 0.5 O2 [cytosol] + Ubiquinol-8 [cytosol] => H2O [cytosol] + Ubiquinone-8 [cytosol] + 2 H+ [extracellular space]
   Genes: A2J15_RS05665 and A2J15_RS05660

2. Cytochrome oxidase bd (ubiquinol-8: 2 protons) (periplasm) (CYTBDpp)
   2 H+ [cytosol] + 0.5 O2 [cytosol] + Ubiquinol-8 [cytosol] => H2O [cytosol] + Ubiquinone-8 [cytosol] + 2 H+ [periplasm]
   Genes: A2J15_RS05665 and A2J15_RS05660

3. Hydrogenase (ubiquinone-8: 2 protons) (HYD1)
   2 H+ [cytosol] + H2 [cytosol] + Ubiquinone-8 [cytosol] => Ubiquinol-8 [cytosol] + 2 H+ [extracellular space]

4. L-Lactate dehydrogenase (ubiquinone) (L_LACD2), EC 1.1.2.3
   L-Lactate + Ubiquinone-8 => Pyruvate + Ubiquinol-8  (cytosol)
   Genes: A2J15_RS05690 and A2J15_RS05685 and A2J15_RS05680

5. Nitrite Reductase (NADH) (NTRIR2x), EC 1.7.1.4
   5 H+ + 3 NADH + Nitrite => 2 H2O + 3 NAD+ + Ammonium  (cytosol)

6. Thioredoxin reductase (NADPH) (TRDR), EC 1.8.1.9
   H+ + NADPH + Oxidized thioredoxin => NADP+ + Reduced thioredoxin  (cytosol)
   Genes: A2J15_RS00955

7. Thiosulfate Dehydrogenase Demethylmenaquinol 8  periplasm (TSULDHpp2)
   2-Demethylmenaquinol 8 [cytosol] + 2 H+ [periplasm] + Thiosulfate [periplasm] => 2-Demethylmenaquinone 8 [cytosol] + 2 H+ [cytosol] + Hydrogen sulfide [periplasm] + Sulfite [periplasm]

8. Cytochrome oxidase bd (menaquinol-8: 2 protons) (periplasm) (CYTBD2pp)
   2 H+ [cytosol] + Menaquinol 8 [cytosol] + 0.5 O2 [cytosol] => H2O [cytosol] + Menaquinone 8 [cytosol] + 2 H+ [periplasm]
   Genes: A2J15_RS05665 and A2J15_RS05660

9. L-Lactate dehydrogenase (menaquinone) (L_LACD3), EC 1.1.2.3
   L-Lactate + Menaquinone 8 => Menaquinol 8 + Pyruvate  (cytosol)
   Genes: A2J15_RS05690 and A2J15_RS05685 and A2J15_RS05680

Genes: A2J15_RS05665, A2J15_RS05660, A2J15_RS05690, A2J15_RS05685, A2J15_RS05680, A2J15_RS00955